Clusters of the STRING functional association network
Organism: Pimelobacter simplex

ABC transporter, permease, and Carbohydrate transport: AIY19640.2 (GCN5-related N-acetyltransferase); AIY15738.2 (Hypothetical protein); AIY15739.1 (Ribokinase); AIY15740.1 (Ribulose-5-phosphate 4-epimerase-related epimerase and aldolase); AIY15741.1 (Regulatory protein, TetR); AIY15743.1 (Hypothetical protein); AJR18078.1 (Nucleoside ABC transporter, periplasmic nucleoside-binding protein); AIY19683.2 (ABC transporter ATP-binding protein); AIY16002.1 (Nucleoside ABC transporter, permease protein 1); AIY16003.1 (Nucleoside ABC transporter, permease protein 2); AIY16558.1 (L-arabinose-binding periplasmic protein precursor AraF); AIY16559.1 (Various polyols ABC transporter, ATP-binding component); AIY16560.1 (Putative ABC transporter permease protein); AIY16618.1 (Nucleoside ABC transporter, permease protein 2); AJR18209.1 (Nucleoside ABC transporter, permease protein 1); AIY16619.1 (ABC transporter ATP-binding protein); AIY16620.1 (Nucleoside ABC transporter, periplasmic nucleoside-binding protein); AIY19785.2 (Xylose ABC transporter, permease protein XylH); AIY16678.1 (Various polyols ABC transporter, ATP-binding component); AIY16679.1 (Xylose ABC transporter, periplasmic xylose-binding protein XylF); AIY16682.1 (Ribose ABC transport system, periplasmic ribose-binding protein RbsB); rbsA2 (ABC-type sugar transport system, ATP-binding protein); AJR18225.1 (Ribose ABC transport system, permease protein RbsC); AIY17495.1 (Ribose ABC transport system, periplasmic ribose-binding protein RbsB); rbsA (Ribose ABC transport system, ATP-binding protein RbsA); rbsC_1 (Ribose ABC transport system, permease protein RbsC); AJR18718.1 (Ribose ABC transport system, permease protein RbsC); AIY18952.1 (Ribose ABC transport system, ATP-binding protein RbsA); AIY18953.2 (Ribose ABC transporter, periplasmic ribose-binding protein); AIY18956.1 (Ribose ABC transport system, permease protein RbsC); AJR18722.1 (Nucleoside ABC transporter, permease protein 1); AJR18723.1 (Ribose ABC transport system, ATP-binding protein RbsA); AIY18957.1 (Hypothetical protein); AIY18959.1 (Ribose ABC transport system, permease protein RbsC); AIY18960.1 (Ribose ABC transport system, ATP-binding protein RbsA); AIY18961.1 (Ribose ABC transport system, periplasmic ribose-binding protein RbsB); AIY19198.1 (Hypothetical protein); AIY19199.1 (Nucleoside ABC transporter, permease protein 2); AIY20173.2 (Nucleoside ABC transporter, permease protein 1); AIY19200.2 (Nucleoside ABC transporter, ATP-binding protein); AJR18775.1 (Hypothetical protein); AJR18800.1 (3-hydroxyisobutyrate dehydrogenase-related beta-hydroxyacid dehydrogen); AIY19285.1 (Aminopeptidase YpdF (MP-, MA-, MS-, AP-, NP- specific)); AJR18801.1 (Stress responsive alpha-beta barrel domain protein Dabb); AIY20179.2 (Ribose ABC transport system, ATP-binding protein RbsA); AJR18802.1 (Ribose ABC transporter, periplasmic ribose-binding protein RbsB); AJR18803.1 (Ribose ABC transport system, permease protein RbsC); AJR18804.1 (Transcriptional regulator, Cro/CI family)
ABC transporter, permease, and Carbohydrate transport: AJR18078.1 (Nucleoside ABC transporter, periplasmic nucleoside-binding protein); AIY19683.2 (ABC transporter ATP-binding protein); AIY16002.1 (Nucleoside ABC transporter, permease protein 1); AIY16003.1 (Nucleoside ABC transporter, permease protein 2); AIY16558.1 (L-arabinose-binding periplasmic protein precursor AraF); AIY16559.1 (Various polyols ABC transporter, ATP-binding component); AIY16560.1 (Putative ABC transporter permease protein); AIY16618.1 (Nucleoside ABC transporter, permease protein 2); AJR18209.1 (Nucleoside ABC transporter, permease protein 1); AIY16619.1 (ABC transporter ATP-binding protein); AIY16620.1 (Nucleoside ABC transporter, periplasmic nucleoside-binding protein); AIY19785.2 (Xylose ABC transporter, permease protein XylH); AIY16678.1 (Various polyols ABC transporter, ATP-binding component); AIY16679.1 (Xylose ABC transporter, periplasmic xylose-binding protein XylF); AIY16682.1 (Ribose ABC transport system, periplasmic ribose-binding protein RbsB); rbsA2 (ABC-type sugar transport system, ATP-binding protein); AJR18225.1 (Ribose ABC transport system, permease protein RbsC); AIY17495.1 (Ribose ABC transport system, periplasmic ribose-binding protein RbsB); rbsA (Ribose ABC transport system, ATP-binding protein RbsA); rbsC_1 (Ribose ABC transport system, permease protein RbsC); AJR18718.1 (Ribose ABC transport system, permease protein RbsC); AIY18952.1 (Ribose ABC transport system, ATP-binding protein RbsA); AIY18953.2 (Ribose ABC transporter, periplasmic ribose-binding protein); AIY18956.1 (Ribose ABC transport system, permease protein RbsC); AJR18722.1 (Nucleoside ABC transporter, permease protein 1); AJR18723.1 (Ribose ABC transport system, ATP-binding protein RbsA); AIY18957.1 (Hypothetical protein); AIY18959.1 (Ribose ABC transport system, permease protein RbsC); AIY18960.1 (Ribose ABC transport system, ATP-binding protein RbsA); AIY18961.1 (Ribose ABC transport system, periplasmic ribose-binding protein RbsB); AIY19198.1 (Hypothetical protein); AIY19199.1 (Nucleoside ABC transporter, permease protein 2); AIY20173.2 (Nucleoside ABC transporter, permease protein 1); AIY19200.2 (Nucleoside ABC transporter, ATP-binding protein); AJR18775.1 (Hypothetical protein); AJR18800.1 (3-hydroxyisobutyrate dehydrogenase-related beta-hydroxyacid dehydrogen); AIY19285.1 (Aminopeptidase YpdF (MP-, MA-, MS-, AP-, NP- specific)); AJR18801.1 (Stress responsive alpha-beta barrel domain protein Dabb); AIY20179.2 (Ribose ABC transport system, ATP-binding protein RbsA); AJR18802.1 (Ribose ABC transporter, periplasmic ribose-binding protein RbsB); AJR18803.1 (Ribose ABC transport system, permease protein RbsC); AJR18804.1 (Transcriptional regulator, Cro/CI family)
Carbohydrate transport, and ABC transporter, permease: AIY16558.1 (L-arabinose-binding periplasmic protein precursor AraF); AIY16559.1 (Various polyols ABC transporter, ATP-binding component); AIY16560.1 (Putative ABC transporter permease protein); AIY19785.2 (Xylose ABC transporter, permease protein XylH); AIY16678.1 (Various polyols ABC transporter, ATP-binding component); AIY16679.1 (Xylose ABC transporter, periplasmic xylose-binding protein XylF); AIY16682.1 (Ribose ABC transport system, periplasmic ribose-binding protein RbsB); rbsA2 (ABC-type sugar transport system, ATP-binding protein); AJR18225.1 (Ribose ABC transport system, permease protein RbsC); AIY17495.1 (Ribose ABC transport system, periplasmic ribose-binding protein RbsB); rbsA (Ribose ABC transport system, ATP-binding protein RbsA); rbsC_1 (Ribose ABC transport system, permease protein RbsC); AJR18718.1 (Ribose ABC transport system, permease protein RbsC); AIY18952.1 (Ribose ABC transport system, ATP-binding protein RbsA); AIY18953.2 (Ribose ABC transporter, periplasmic ribose-binding protein); AIY18959.1 (Ribose ABC transport system, permease protein RbsC); AIY18960.1 (Ribose ABC transport system, ATP-binding protein RbsA); AIY18961.1 (Ribose ABC transport system, periplasmic ribose-binding protein RbsB); AJR18800.1 (3-hydroxyisobutyrate dehydrogenase-related beta-hydroxyacid dehydrogen); AIY19285.1 (Aminopeptidase YpdF (MP-, MA-, MS-, AP-, NP- specific)); AJR18801.1 (Stress responsive alpha-beta barrel domain protein Dabb); AIY20179.2 (Ribose ABC transport system, ATP-binding protein RbsA); AJR18802.1 (Ribose ABC transporter, periplasmic ribose-binding protein RbsB); AJR18803.1 (Ribose ABC transport system, permease protein RbsC); AJR18804.1 (Transcriptional regulator, Cro/CI family)
Carbohydrate transport, and ABC transporter, permease: AIY16558.1 (L-arabinose-binding periplasmic protein precursor AraF); AIY16559.1 (Various polyols ABC transporter, ATP-binding component); AIY16560.1 (Putative ABC transporter permease protein); AIY19785.2 (Xylose ABC transporter, permease protein XylH); AIY16678.1 (Various polyols ABC transporter, ATP-binding component); AIY16679.1 (Xylose ABC transporter, periplasmic xylose-binding protein XylF); AIY16682.1 (Ribose ABC transport system, periplasmic ribose-binding protein RbsB); rbsA2 (ABC-type sugar transport system, ATP-binding protein); AJR18225.1 (Ribose ABC transport system, permease protein RbsC); AIY17495.1 (Ribose ABC transport system, periplasmic ribose-binding protein RbsB); rbsA (Ribose ABC transport system, ATP-binding protein RbsA); rbsC_1 (Ribose ABC transport system, permease protein RbsC); AJR18718.1 (Ribose ABC transport system, permease protein RbsC); AIY18952.1 (Ribose ABC transport system, ATP-binding protein RbsA); AIY18953.2 (Ribose ABC transporter, periplasmic ribose-binding protein); AIY18959.1 (Ribose ABC transport system, permease protein RbsC); AIY18960.1 (Ribose ABC transport system, ATP-binding protein RbsA); AIY18961.1 (Ribose ABC transport system, periplasmic ribose-binding protein RbsB)
Periplasmic binding protein, and D-ribose transmembrane transport: AIY16682.1 (Ribose ABC transport system, periplasmic ribose-binding protein RbsB); rbsA2 (ABC-type sugar transport system, ATP-binding protein); AIY17495.1 (Ribose ABC transport system, periplasmic ribose-binding protein RbsB); rbsC_1 (Ribose ABC transport system, permease protein RbsC); AJR18718.1 (Ribose ABC transport system, permease protein RbsC); AIY18952.1 (Ribose ABC transport system, ATP-binding protein RbsA); AIY18953.2 (Ribose ABC transporter, periplasmic ribose-binding protein); AIY18959.1 (Ribose ABC transport system, permease protein RbsC); AIY18960.1 (Ribose ABC transport system, ATP-binding protein RbsA); AIY18961.1 (Ribose ABC transport system, periplasmic ribose-binding protein RbsB)
Periplasmic binding protein, and D-ribose transmembrane transport: AIY17495.1 (Ribose ABC transport system, periplasmic ribose-binding protein RbsB); rbsC_1 (Ribose ABC transport system, permease protein RbsC); AIY18959.1 (Ribose ABC transport system, permease protein RbsC); AIY18960.1 (Ribose ABC transport system, ATP-binding protein RbsA); AIY18961.1 (Ribose ABC transport system, periplasmic ribose-binding protein RbsB)
D-xylose transmembrane transport, and Carbohydrate transmembrane transport: AIY16558.1 (L-arabinose-binding periplasmic protein precursor AraF); AIY16559.1 (Various polyols ABC transporter, ATP-binding component); AIY16560.1 (Putative ABC transporter permease protein); AIY19785.2 (Xylose ABC transporter, permease protein XylH); AIY16678.1 (Various polyols ABC transporter, ATP-binding component); AIY16679.1 (Xylose ABC transporter, periplasmic xylose-binding protein XylF)
Mixed, incl. Stress responsive alpha-beta barrel, and 3-hydroxyisobutyrate dehydrogenase-related: AJR18800.1 (3-hydroxyisobutyrate dehydrogenase-related beta-hydroxyacid dehydrogen); AIY19285.1 (Aminopeptidase YpdF (MP-, MA-, MS-, AP-, NP- specific)); AJR18801.1 (Stress responsive alpha-beta barrel domain protein Dabb); AIY20179.2 (Ribose ABC transport system, ATP-binding protein RbsA); AJR18802.1 (Ribose ABC transporter, periplasmic ribose-binding protein RbsB); AJR18803.1 (Ribose ABC transport system, permease protein RbsC)
